Organism: Solanum lycopersicum

Receptors in cell-cell communication lists:
- AMT1-1 (Ammonium transporter 1 member 1): listed by PlantPhoneDB; from orthologs
- K4B708: listed by PlantPhoneDB; from orthologs
- K4BC66: listed by PlantPhoneDB; from orthologs
- K4BF77: listed by PlantPhoneDB; from orthologs
- K4BLQ8: listed by PlantPhoneDB; from orthologs
- K4CF13: listed by PlantPhoneDB; from orthologs
- K4CHJ1: listed by PlantPhoneDB; from orthologs
- K4CIU0: listed by PlantPhoneDB; from orthologs
- K4CW99: listed by PlantPhoneDB; from orthologs
- K4D1X0: listed by PlantPhoneDB; from orthologs
- K4DA99: listed by PlantPhoneDB; from orthologs
- K4DCZ2: listed by PlantPhoneDB; from orthologs
- K4DF49: listed by PlantPhoneDB; from orthologs
- K4DHN0: listed by PlantPhoneDB; from orthologs
- PIP1-3: listed by PlantPhoneDB; from orthologs
- PIP1;2: listed by PlantPhoneDB; from orthologs
- PIP2;4: listed by PlantPhoneDB; from orthologs
- Solyc08g081190.3: listed by PlantPhoneDB; from orthologs

Ligand: K4CNR8